Organism: Eucalyptus grandis
Source: MapMan bin assignment (PLAZA 5.0)

Regulatory protein (3):
- LOC104420493 (protein LSD1)
- LOC104442010 (protein LOL1)
- LOC104445286 (cilia- and flagella-associated protein 251)

Regulatory factor (2):
- LOC104426095 (uncharacterized LOC104426095)
- LOC104450026 (uncharacterized LOC104450026)

Regulatory protein (2):
LOC104432358 LOC104440857

Regulatory protein (1):
LOC104445248

LSD-interacting regulatory protein (1):
- LOC104433717 (GSH-induced LITAF domain protein)

Suppressor (1):
- LOC104443632 (bax inhibitor 1)

Vacuole-mediated (16):
LOC104423281, LOC104441879, LOC104419904, Eucgr.A02948, Eucgr.C03943, LOC104423283, LOC104450337, LOC104443599, LOC104451040, LOC104437823, LOC104423282, LOC104439968, LOC104419902, LOC104424218, LOC104450113, LOC104444483

Suppressor (4):
- Eucgr.L03014
- LOC104424260 (protein BONZAI 1)
- LOC104431044 (protein BONZAI 3)
- LOC104432362 (protein BONZAI 3)

BON-interacting co-suppressor (12):
- Eucgr.E00199
- LOC104443483 (BON1-associated protein 2)
- LOC104429799 (BON1-associated protein 1)
- LOC104443481 (BON1-associated protein 1)
- LOC104429800 (BON1-associated protein 2)
- Eucgr.E00198
- LOC104429798 (BON1-associated protein 2)
- LOC104429796 (BON1-associated protein 1)
- LOC120293072 (BON1-associated protein 2-like)
- LOC104445922 (BON1-associated protein 1)
- LOC104443482 (BON1-associated protein 2)
- LOC120293460 (BON1-associated protein 1-like)

Suppressor protein kinase (1):
- Eucgr.E01550

Regulatory factor (1):
LOC104444817

CPR5-CKI signalling pathway (3):
Eucgr.B03916, LOC104417806, LOC104421750

MapMan bin: Multi-process regulation > Programmed Cell Death (PCD) system
Identifier: 27.2
Parent bin: Multi-process regulation
Child terms with annotated genes: Multi-process regulation > Programmed Cell Death (PCD) system > PCD regulatory protein (LSD/LOL) (3); Multi-process regulation > Programmed Cell Death (PCD) system > PCD regulatory factor (ILP) (2); Multi-process regulation > Programmed Cell Death (PCD) system > PCD regulatory protein (CAD1) (2); Multi-process regulation > Programmed Cell Death (PCD) system > PCD regulatory protein (NSL1) (1); Multi-process regulation > Programmed Cell Death (PCD) system > LSD-interacting PCD regulatory protein (GILP) (1); Multi-process regulation > Programmed Cell Death (PCD) system > PCD suppressor (BI-1) (1); Multi-process regulation > Programmed Cell Death (PCD) system > vacuole-mediated cell death (16); Multi-process regulation > Programmed Cell Death (PCD) system > PCD suppressor (BON) (4); Multi-process regulation > Programmed Cell Death (PCD) system > BON-interacting PCD co-suppressor (BAP) (12); Multi-process regulation > Programmed Cell Death (PCD) system > PCD suppressor protein kinase (ADI3) (1); Multi-process regulation > Programmed Cell Death (PCD) system > PCD regulatory factor (PDCD5) (1); Multi-process regulation > Programmed Cell Death (PCD) system > CPR5-CKI signalling pathway (3)
